Mycobactin biosynthesis in Cellulomonas biazotea

Class: Siderophore biosynthesis. Proteins placed by automatic annotation (unreviewed entries).

Other members. Genes: CBZ_08320 (A0A402DNV7), CBZ_32620 (A0A402DVU9)
